Organism: Amborella trichopoda
Source: MapMan bin assignment (PLAZA 5.0)

Genes assigned to this bin (26):
ATR0006G005, ATR0037G013, ATR0049G045, ATR0068G078, ATR0083G005, ATR0317G096, ATR0564G131, ATR0598G215, ATR0602G259, ATR0605G159, ATR0626G065, ATR0626G391, ATR0629G007, ATR0730G226, ATR0733G134, ATR0751G175, ATR0751G189, ATR0767G080, ATR0794G130, ATR0807G038, ATR0829G051, ATR0829G065, ATR1094G016, ATR1096G031, ATR1100G033,
ATR1145G045

MapMan bin: RNA biosynthesis > transcriptional regulation > MYB  transcription factor superfamily > transcription factor (GARP)
Identifier: 15.5.2.3
Parent bin: RNA biosynthesis > transcriptional regulation > MYB  transcription factor superfamily
